One subsystem of EMBL GEMs Streptomyces puniciscabiei TW1S1, a genome-scale metabolic model of Streptomyces puniciscabiei TW1S1: 8 reactions and 7 genes.
The model file names no subsystems; reactions are grouped by the subsystem or pathway that their identifiers have in BiGG, VMH, KEGG or MetaCyc, so a group may be only a fragment of its pathway.

1. D alanyl aminopeptidase, EC 3.4.13.22
   D-Alanyl-D-alanine + H2O → 2 D-Alanine  (extracellular space)
   Genes: WP_069779393.1

2. Dihydroxy acid dehydratase  2 3 dihydroxy 3 methylpentanoate
   (R)-2,3-Dihydroxy-3-methylpentanoate → H2O + R 2 Oxo 3 methylpentanoate  (cytosol)
   Genes: WP_069781582.1

3. Isoleucine dehydrogenase, EC 1.4.1.20, 1.4.1.9
   H2O + L-Isoleucine + NAD+ ⇌ H+ + NADH + Ammonium + R 2 Oxo 3 methylpentanoate  (cytosol)
   Genes: WP_069780013.1

4. Gamma glutamyltransferase, EC 3.4.19, 3.4.19.13
   Reduced glutathione + H2O ⇌ Cys-Gly + L-Glutamate  (extracellular space)
   Genes: WP_069777846.1

5. Imidazolonepropionase, EC 3.5.2, 3.5.2.7
   H2O + 4-Imidazolone-5-propanoate → N-Formimidoyl-L-glutamate  (cytosol)
   Genes: WP_069780445.1

6. Ornithine carbamoyltransferase, EC 2.1.3.3
   Carbamoyl phosphate + L Ornithine ⇌ L-Citrulline + H+ + Phosphate  (cytosol)
   Genes: WP_069776593.1

7. Ornithine transaminase, EC 2.6.1.13
   2-Oxoglutarate + L Ornithine → L-Glutamate + L-Glutamate 5-semialdehyde  (cytosol)
   Genes: WP_069779113.1

8. Sulfinoalanine decarboxylase, EC 4.1.1.15, 4.1.1.29
   L-Cysteate → CO2 + Taurine  (cytosol)

Subsystem: Amino acids and related molecules